Starch and sucrose metabolism in Dialister hominis
Subsystem of 2582419.3 (emmamglass/ProbioticsAndWomensHealth), a genome-scale metabolic model of Dialister hominis. It holds 5 reactions and 6 genes.
The model file names no subsystems; reactions are grouped by the subsystem or pathway that their identifiers have in BiGG, VMH, KEGG or MetaCyc, so a group may be only a fragment of its pathway.
Identifiers like dho:Dia5BBH33_17040 are KEGG genes, often of other species, which seem to stand in for this genome's matching genes.

1. Hexokinase, EC 2.7.1.1, 2.7.1.4
   FRUCTOSE + ATP ⇌ ADP + H+ + 6-O-phosphonato-beta-D-fructofuranose  (cytosol)
   Genes: dho:Dia5BBH33_17040 or dho:Dia5BBH33_17050

2. beta-D-Glucose 1-phosphate 1,6-phosphomutase, EC 5.4.2.6
   beta-D-Glucose 1-phosphate ⇌ beta-D-Glucose 6-phosphate  (cytosol)
   Genes: cdy:F3K33_08785 or aarg:Aargi30884_05980

3. D-Glucoside glucohydrolase, EC 3.2.1.21
   D-Glucoside + H2O ⇌ D-Glucose + ROH  (cytosol)
   Genes: mfol:DXT68_14260

4. Cellobiose Glucohydrolase, EC 3.2.1.21
   CELB + H2O ⇌ 2 beta-D-Glucose  (cytosol)
   Genes: mfol:DXT68_14260

5. UDP glucuronic epimerase, EC 5.1.3.6
   UDPglucuronate ⇌ UDPgalacturonate  (cytosol)
   Genes: dho:Dia5BBH33_11440